Pinene, camphor and geraniol degradation - Streptomyces chengbuensis
KEGG pathway sche00907
Organism: Streptomyces chengbuensis (Prokaryotes > Bacteria > Actinomycetota > Streptomyces)
Genes are placed on KEGG's reference pathway by orthology. The organism may not use every step.
Class: Metabolism > Metabolism of terpenoids and polyketides

[Reactions]
* 3-Hydroxy-3-(4-methylpent-3-en-1-yl)glutaryl-CoA => 7-Methyl-3-oxo-6-octenoyl-CoA. 3-Hydroxy-3-(4-methylpent-3-en-1-yl)glutaryl-CoA <=> 7-Methyl-3-oxo-6-octenoyl-CoA + Acetate (R08090, EC 4.1.3.4). Catalysed by hydroxymethylglutaryl-CoA lyase: QRN89_12420.
* 7-Methyl-3-oxo-6-octenoyl-CoA => 5-Methylhex-4-enoyl-CoA. 7-Methyl-3-oxo-6-octenoyl-CoA + CoA <=> 5-Methylhex-4-enoyl-CoA + Acetyl-CoA (R08091, EC 2.3.1.16). Catalysed by acetyl-CoA acyltransferase: QRN89_08300, QRN89_10215, QRN89_10350, QRN89_26790.
* (2E)-5-Methylhexa-2,4-dienoyl-CoA => 3-Hydroxy-5-methylhex-4-enoyl-CoA. (2E)-5-Methylhexa-2,4-dienoyl-CoA + H2O <=> 3-Hydroxy-5-methylhex-4-enoyl-CoA (R08093, EC 4.2.1.17). Catalysed by enoyl-CoA hydratase: QRN89_24405; 3-hydroxyacyl-CoA dehydrogenase / enoyl-CoA hydratase / 3-hydroxybutyryl-CoA epimerase: QRN89_30970.
* 3-Hydroxy-5-methylhex-4-enoyl-CoA => 5-Methyl-3-oxo-4-hexenoyl-CoA. 3-Hydroxy-5-methylhex-4-enoyl-CoA + NAD+ <=> 5-Methyl-3-oxo-4-hexenoyl-CoA + NADH + H+ (R08094, EC 1.1.1.35). Catalysed by 3-hydroxyacyl-CoA dehydrogenase / enoyl-CoA hydratase / 3-hydroxybutyryl-CoA epimerase: QRN89_30970.
* 5-Methyl-3-oxo-4-hexenoyl-CoA => 3-Methylcrotonyl-CoA. 5-Methyl-3-oxo-4-hexenoyl-CoA + CoA <=> 3-Methylcrotonyl-CoA + Acetyl-CoA (R08095, EC 2.3.1.16). Catalysed by acetyl-CoA acyltransferase: QRN89_08300, QRN89_10215, QRN89_10350, QRN89_26790.
* cis-2-Methyl-5-isopropylhexa-2,5-dienoyl-CoA => 3-Hydroxy-2,6-dimethyl-5-methylene-heptanoyl-CoA. cis-2-Methyl-5-isopropylhexa-2,5-dienoyl-CoA + H2O <=> 3-Hydroxy-2,6-dimethyl-5-methylene-heptanoyl-CoA (R06411, EC 4.2.1.17). Catalysed by enoyl-CoA hydratase: QRN89_24405; 3-hydroxyacyl-CoA dehydrogenase / enoyl-CoA hydratase / 3-hydroxybutyryl-CoA epimerase: QRN89_30970.
* trans-2-Methyl-5-isopropylhexa-2,5-dienoyl-CoA => 3-Hydroxy-2,6-dimethyl-5-methylene-heptanoyl-CoA. trans-2-Methyl-5-isopropylhexa-2,5-dienoyl-CoA + H2O <=> 3-Hydroxy-2,6-dimethyl-5-methylene-heptanoyl-CoA (R06412, EC 4.2.1.17). Catalysed by enoyl-CoA hydratase: QRN89_24405; 3-hydroxyacyl-CoA dehydrogenase / enoyl-CoA hydratase / 3-hydroxybutyryl-CoA epimerase: QRN89_30970.
